Tetrahydrofolate interconversion in Caldanaerobius fijiensis DSM 17918

Class: One-carbon metabolism. Proteins placed by automatic annotation (unreviewed entries).

Member: glycine hydroxymethyltransferase (EC 2.1.2.1). Genes: glyA (SAMN02746089_01590, A0A1M5AA45)
  (6R)-5,10-methylene-5,6,7,8-tetrahydrofolate + glycine + H2O = (6S)-5,6,7,8-tetrahydrofolate + L-serine [RHEA:15481]
Member: methylenetetrahydrofolate reductase (NADH) (EC 1.5.1.54); methylenetetrahydrofolate reductase [NAD(P)H] (EC 1.5.1.20). Genes: SAMN02746089_00724 (A0A1M4W0R6)
  (6S)-5-methyl-5,6,7,8-tetrahydrofolate + NAD(+) = (6R)-5,10-methylene-5,6,7,8-tetrahydrofolate + NADH + H(+) [RHEA:19821]
Member: formate--tetrahydrofolate ligase (EC 6.3.4.3). Genes: fhs (SAMN02746089_01337, A0A1M4Z2P1)
  (6S)-5,6,7,8-tetrahydrofolate + formate + ATP = (6R)-10-formyltetrahydrofolate + ADP + phosphate [RHEA:20221]
Member: methylenetetrahydrofolate dehydrogenase (NADP(+)) (EC 1.5.1.5); methenyltetrahydrofolate cyclohydrolase (EC 3.5.4.9). Genes: folD (SAMN02746089_00401, A0A1M4U7Q4)
  (6R)-5,10-methylene-5,6,7,8-tetrahydrofolate + NADP(+) = (6R)-5,10-methenyltetrahydrofolate + NADPH [RHEA:22812]
  (6R)-5,10-methenyltetrahydrofolate + H2O = (6R)-10-formyltetrahydrofolate + H(+) [RHEA:23700]
